Cell wall organisation > cellulose > cellulose synthase complex (CSC) > microtubule-dependent CSC insertion > regulatory protein (CMU)
Manihot esculenta, MapMan bin assignment (MapMan store resource 540)

Identifier: 21.1.1.4.3
Parent bin: Cell wall organisation > cellulose > cellulose synthase complex (CSC) > microtubule-dependent CSC insertion

Genes assigned to this bin (6):
LOC110604990, LOC110609138, LOC110614395, LOC110617198, LOC110626768, manes.17g117100
